Organism: Methylorubrum salsuginis. Proteins placed by automatic annotation (unreviewed entries).

Member: phosphatidylglycerol--prolipoprotein diacylglyceryl transferase (EC 2.5.1.145). Genes: lgt (SAMN04488125_12440, A0A1I4KGL3)
  L-cysteinyl-[prolipoprotein] + a 1,2-diacyl-sn-glycero-3-phospho-(1'-sn-glycerol) = an S-1,2-diacyl-sn-glyceryl-L-cysteinyl-[prolipoprotein] + sn-glycerol 1-phosphate + H(+) [RHEA:56712]

Pathway: lipoprotein biosynthesis (diacylglyceryl transfer) (protein modification) in Methylorubrum salsuginis.
